CTP biosynthesis via de novo pathway in Psilocybe cyanescens

Class: Pyrimidine metabolism. Proteins placed by automatic annotation (unreviewed entries).

Sub-pathway: CTP from UDP
Step 2 of 2: CTP synthase (glutamine hydrolyzing) (EC 6.3.4.2). Genes: CVT25_009959 (A0A409XCQ3)
  UTP + L-glutamine + ATP + H2O = CTP + L-glutamate + ADP + phosphate + 2 H(+) [RHEA:26426]
